# Biotin metabolism - Leptospira iowaensis
KEGG pathway liow00780
Organism: Leptospira iowaensis (Prokaryotes > Bacteria > Spirochaetota > Leptospira)
Derived from the reference map by orthology, which does not show that the pathway is active here.
Only part of this genome's gene assignments is listed here.
Class: Metabolism > Metabolism of cofactors and vitamins

Biotin (vitamin H or vitamin B7) is the essential cofactor of biotin-dependent carboxylases, such as pyruvate carboxylase and acetyl-CoA carboxylase. Mammals cannot synthesize biotin, while in bacteria, fungi, and plants it is synthesized from pimelate thioester through different pathways. In E. coli and many organisms, pimelate thioester is derived from malonyl-ACP. The pathway starts with the methylation to malonyl-ACP methyl ester, followed by the fatty acid chain elongation cycle to form pimeloyl-ACP methyl ester, which is then demethylated to form pimeloyl-ACP. Pimeloyl-ACP is converted to biotin through the final four steps in the biotin bicyclic ring assembly, which are conserved among biotin-producing organisms. In B. subtilis, biotin is derived from pimeloyl-ACP formed by oxidative cleavage of long-chain acyl-ACPs. Some bacteria synthesize biotin from pimeloyl-CoA derived from pimelate. Biotin is covalently attached to biotin-dependent carboxylase by biotin protein ligase, also known as holocarboxylase synthase in mammals, to form an active holocarboxylase. After degradation of the biotinylated carboxylase into biocytin, it is further degraded by biotinidase to release free biotin, which is recycled in holocarboxylase synthesis. Biotin is catabolized by beta-oxidation of the valeric acid side chain or oxidation of sulfur in the heterocyclic ring.

## Biotin biosynthesis, pimeloyl-ACP/CoA => biotin (module M00123, complete in this genome)
1. Pimeloyl-[acyl-carrier protein] => 8-Amino-7-oxononanoate. Reaction R10124.
2. New starting compound: Pimeloyl-CoA => 8-Amino-7-oxononanoate. Reaction R03210.
3. 8-Amino-7-oxononanoate => 7,8-Diaminononanoate. S-Adenosyl-L-methionine + 8-Amino-7-oxononanoate <=> S-Adenosyl-4-methylthio-2-oxobutanoate + 7,8-Diaminononanoate (R03231, EC 2.6.1.62). Catalysed by adenosylmethionine---8-amino-7-oxononanoate aminotransferase: bioA (AB3N60_03955).
4. 7,8-Diaminononanoate => Dethiobiotin. ATP + 7,8-Diaminononanoate + CO2 <=> ADP + Orthophosphate + Dethiobiotin (R03182, EC 6.3.3.3). Catalysed by dethiobiotin synthetase: bioD (AB3N60_03950).
5. Dethiobiotin => Biotin. Dethiobiotin + Sulfur donor + 2 S-Adenosyl-L-methionine + 2 e- + 2 H+ <=> Biotin + 2 L-Methionine + 2 5'-Deoxyadenosine (R01078, EC 2.8.1.6). Catalysed by biotin synthase: bioB (AB3N60_03960).

## Further reactions
3-Ketoglutaryl-[acp] methyl ester => 3-Hydroxyglutaryl-[acp] methyl ester. 3-Ketoglutaryl-[acp] methyl ester + NADPH + H+ <=> 3-Hydroxyglutaryl-[acp] methyl ester + NADP+ (R10116, EC 1.1.1.100). Catalysed by 3-oxoacyl-[acyl-carrier protein] reductase: AB3N60_00080, AB3N60_00230.
3-Ketopimeloyl-[acp] methyl ester => 3-Hydroxypimeloyl-[acp] methyl ester. 3-Ketopimeloyl-[acp] methyl ester + NADPH + H+ <=> 3-Hydroxypimeloyl-[acp] methyl ester + NADP+ (R10120, EC 1.1.1.100). Catalysed by 3-oxoacyl-[acyl-carrier protein] reductase: AB3N60_00080, AB3N60_00230.
8-Amino-7-(carboxyamino)nonanoate => Dethiobiotin. 8-Amino-7-(carboxyamino)nonanoate + ATP <=> Dethiobiotin + ADP + Orthophosphate (R12934, EC 6.3.3.3). Catalysed by dethiobiotin synthetase: bioD.

## Modules complete in this genome
Biotin biosynthesis, pimeloyl-ACP/CoA => biotin (M00123)
